# Inositol phosphate metabolism - Zymomonas mobilis subsp. mobilis CP4 = NRRL B-14023
KEGG pathway zmi00562
Organism: Zymomonas mobilis subsp. mobilis CP4 = NRRL B-14023 (Prokaryotes > Bacteria > Alphaproteobacteria > Zymomonas)
Projected from a reference pathway through KEGG orthologs, so not all of it need apply to this organism.
Class: Metabolism > Carbohydrate metabolism

## Reactions
  1D-myo-Inositol 3-phosphate => myo-Inositol. 1D-myo-Inositol 3-phosphate + H2O <=> myo-Inositol + Orthophosphate (R01187, EC 3.1.3.25). Catalysed by myo-inositol-1(or 4)-monophosphatase: ZCP4_0935.
  Inositol 1-phosphate => myo-Inositol. Inositol 1-phosphate + H2O <=> myo-Inositol + Orthophosphate (R01185, EC 3.1.3.25). Catalysed by myo-inositol-1(or 4)-monophosphatase: ZCP4_0935.
  Glycerone phosphate => D-Glyceraldehyde 3-phosphate. D-Glyceraldehyde 3-phosphate <=> Glycerone phosphate (R01015, EC 5.3.1.1). Catalysed by triosephosphate isomerase (TIM): ZCP4_0816.
  myo-Inositol 4-phosphate => myo-Inositol. myo-Inositol 4-phosphate + H2O <=> myo-Inositol + Orthophosphate (R01186, EC 3.1.3.25). Catalysed by myo-inositol-1(or 4)-monophosphatase: ZCP4_0935.
  Phytic acid => Inositol 1,2,3,5,6-pentakisphosphate. Phytic acid + H2O <=> Inositol 1,2,3,5,6-pentakisphosphate + Orthophosphate (R03372, EC 3.1.3.26). Catalysed by 4-phytase / acid phosphatase: ZCP4_1165.
